# Galactose metabolism - Rathayibacter oskolensis
KEGG pathway roe00052
Organism: Rathayibacter oskolensis (Prokaryotes > Bacteria > Actinomycetota > Rathayibacter)
The steps and any description are KEGG's general ones. This genome's genes are matched to them by orthology.
Class: Metabolism > Carbohydrate metabolism

Reactions:
* D-Galactose <=> alpha-D-Galactose (R10619, EC 5.1.3.3). Catalysed by aldose 1-epimerase: Q0F99_02240.
* D-Tagatose 1,6-bisphosphate <=> Glycerone phosphate + D-Glyceraldehyde 3-phosphate (R01069, EC 4.1.2.40). Catalysed by tagatose 1,6-diphosphate aldolase GatY/KbaY: Q0F99_12840.
* D-Galactose <=> D-Tagatose (R13545, EC 5.3.1.4). Catalysed by L-arabinose isomerase: araA (Q0F99_10565).
* Lactose => alpha-D-Glucose + D-Galactose. Lactose + H2O <=> alpha-D-Glucose + D-Galactose (R01678, EC 3.2.1.23). Catalysed by beta-galactosidase: Q0F99_10170, Q0F99_12410.
* alpha-D-Glucose <=> alpha-D-Glucose 6-phosphate. ATP + alpha-D-Glucose <=> ADP + alpha-D-Glucose 6-phosphate (R01786, EC 2.7.1.2). Catalysed by glucokinase: Q0F99_16570.
* Galactan => D-Galactose. Galactan + H2O <=> D-Galactose + Galactan (R01105, EC 3.2.1.23). Catalysed by beta-galactosidase: Q0F99_10170, Q0F99_12410; beta-galactosidase: Q0F99_06540, Q0F99_06850.
* alpha-D-Galactosyl-(1->3)-1D-myo-inositol <=> D-Galactose + myo-Inositol. alpha-D-Galactosyl-(1->3)-1D-myo-inositol + H2O <=> myo-Inositol + D-Galactose (R01194, EC 3.2.1.22). Catalysed by alpha-galactosidase: Q0F99_10255, Q0F99_10270, Q0F99_10775.
* Raffinose => Sucrose. Raffinose + H2O <=> D-Galactose + Sucrose (R01103, EC 3.2.1.22). Catalysed by alpha-galactosidase: Q0F99_10255, Q0F99_10270, Q0F99_10775.
* Melibiose => D-Galactose + D-Glucose. Melibiose + H2O <=> D-Galactose + D-Glucose (R01101, EC 3.2.1.22). Catalysed by alpha-galactosidase: Q0F99_10255, Q0F99_10270, Q0F99_10775.
* Stachyose => D-Galactose + Raffinose. Stachyose + H2O <=> Raffinose + D-Galactose (R03634, EC 3.2.1.22). Catalysed by alpha-galactosidase: Q0F99_10255, Q0F99_10270, Q0F99_10775.
* D-Gal alpha 1->6D-Gal alpha 1->6D-Glucose => Melibiose + D-Galactose. D-Gal alpha 1->6D-Gal alpha 1->6D-Glucose + H2O <=> D-Galactose + Melibiose (R05549, EC 3.2.1.22). Catalysed by alpha-galactosidase: Q0F99_10255, Q0F99_10270, Q0F99_10775.
* D-Glucose 1-phosphate <=> UDP-glucose. UTP + D-Glucose 1-phosphate <=> Diphosphate + UDP-glucose (R00289, EC 2.7.7.9). Catalysed by UTP--glucose-1-phosphate uridylyltransferase: galU (Q0F99_01715).
* 3-beta-D-Galactosyl-sn-glycerol <=> Glycerol + D-Galactose. 3-beta-D-Galactosyl-sn-glycerol + H2O <=> D-Galactose + Glycerol (R01104, EC 3.2.1.22). Catalysed by alpha-galactosidase: Q0F99_10255, Q0F99_10270, Q0F99_10775.
* Epimelibiose <=> D-Mannose + D-Galactose. Epimelibiose + H2O <=> D-Mannose + D-Galactose (R01329, EC 3.2.1.22). Catalysed by alpha-galactosidase: Q0F99_10255, Q0F99_10270, Q0F99_10775.
* Melibiitol <=> D-Sorbitol + D-Galactose. Melibiitol + H2O <=> D-Sorbitol + D-Galactose (R02926, EC 3.2.1.22). Catalysed by alpha-galactosidase: Q0F99_10255, Q0F99_10270, Q0F99_10775.
